# Tyrosine metabolism - Desulfoluna limicola
KEGG pathway dek00350
Organism: Desulfoluna limicola (Prokaryotes > Bacteria > Thermodesulfobacteriota > Desulfoluna)
Projected from a reference pathway through KEGG orthologs, so not all of it need apply to this organism.
Class: Metabolism > Amino acid metabolism

## Reactions
L-Tyrosine <=> 3-(4-Hydroxyphenyl)pyruvate. L-Tyrosine + 2-Oxoglutarate <=> 3-(4-Hydroxyphenyl)pyruvate + L-Glutamate (R00734, EC 2.6.1.1, 2.6.1.9). Catalysed by aspartate aminotransferase: aspB_1 (DSLASN_23040); histidinol-phosphate aminotransferase: hisC (DSLASN_17340); aspartate aminotransferase: DSLASN_36350.
3,4-Dihydroxyphenylethyleneglycol <=> 3,4-Dihydroxymandelaldehyde. 3,4-Dihydroxyphenylethyleneglycol + NAD+ <=> 3,4-Dihydroxymandelaldehyde + NADH + H+ (R04880, EC 1.1.1.1). Catalysed by alcohol dehydrogenase: DSLASN_22710.
